Purine nucleoside salvage in Gelidibacter salicanalis

Class: Purine metabolism. Proteins placed by automatic annotation (unreviewed entries).

Other members. Genes: ES711_04540 (A0A5C7AMB1)
